Pyridoxal phosphate biosynthesis in Paeniclostridium sordellii AM370

Genome GCF_002865995.1 (Clostridia); 3 of 8 orthologous groups present.

- PdxB, 4-phosphoerythronate dehydrogenase (COG1052; EC 1.1.1.290): RSJ16_RS16055 (WP_101509293.1, 339 aa)
- dxs, Deoxyxylulose-5-phosphate synthase (COG1154; EC 2.2.1.7): RSJ16_RS11660 (WP_101508981.1, 585 aa), RSJ16_RS14515 (WP_057579635.1, 620 aa)
- pdxK, Pyridoxal/pyridoxine/pyridoxamine kinase (COG2240; EC 2.7.1.35): RSJ16_RS06930 (WP_055329132.1, 272 aa)
Not found in this genome: pdxA (COG1995), pdxJ (COG0854), pdxH (COG0259), SNZ1 (COG0214), SNZ2 (COG0311)
